Acetoin degradation in Halalkalibacter krulwichiae

Class: Ketone degradation. Proteins placed by automatic annotation (unreviewed entries).

Other members. Genes: acuC (BkAM31D_18935, A0A1X9MLK5)
